Tricarboxylic acid cycle in Haloarcula quadrata

Class: Carbohydrate metabolism. Proteins placed by automatic annotation (unreviewed entries).

Sub-pathway: (S)-malate from fumarate
Step 1 of 1: fumarate hydratase (EC 4.2.1.2). Genes: fumC (BDK61_3156, A0A495R908)
  (S)-malate = fumarate + H2O [RHEA:12460]

Sub-pathway: isocitrate from oxaloacetate
Step 1 of 2: citrate synthase (unknown stereospecificity) (EC 2.3.3.16); citrate (Si)-synthase (EC 2.3.3.1). Genes: BDK61_0613 (A0A495R1Y3)
  oxaloacetate + acetyl-CoA + H2O = citrate + CoA + H(+) [RHEA:16845]

Sub-pathway: succinate from succinyl-CoA (ligase route)
Step 1 of 1: succinate--CoA ligase (ADP-forming) (EC 6.2.1.5); succinate--CoA ligase (GDP-forming) (EC 6.2.1.4). Genes: sucD (BDK61_1538, A0A495R4I0), sucC (BDK61_1539, A0A495R5T8)
  succinate + ATP + CoA = succinyl-CoA + ADP + phosphate [RHEA:17661]
  GTP + succinate + CoA = succinyl-CoA + GDP + phosphate [RHEA:22120]
